L-threonine degradation via oxydo-reductase pathway in Streptomyces luteoverticillatus

Class: Amino-acid degradation. Proteins placed by automatic annotation (unreviewed entries).

Sub-pathway: glycine from L-threonine
Step 1 of 2: L-threonine 3-dehydrogenase (EC 1.1.1.103). Genes: tdh (EKH77_03045, A0A3S9PDE7)
  L-threonine + NAD(+) = (2S)-2-amino-3-oxobutanoate + NADH + H(+) [RHEA:13161]
Step 2 of 2: glycine C-acetyltransferase (EC 2.3.1.29). Genes: kbl (EKH77_03050, A0A3S9PST1)
  glycine + acetyl-CoA = (2S)-2-amino-3-oxobutanoate + CoA [RHEA:20736]
